Organism: Fimbriimonas ginsengisoli Gsoil 348 GSoil 348, genome GCF_000724625.1 (Other_Bacteria); 11 of 12 orthologous groups of one pathway present.

- ArgA, N-acetylglutamate synthase (COG1246; EC 2.3.1.1): OP10G_RS01365 (WP_025227684.1, 247 aa), OP10G_RS08410 (WP_025226332.1, 183 aa), OP10G_RS15595 (WP_025229507.1, 133 aa), OP10G_RS18720 (WP_025228905.1, 176 aa), OP10G_RS20205 (WP_052547864.1, 142 aa), OP10G_RS25915 (WP_265101629.1, 74 aa)
  L-glutamate + acetyl-CoA = N-acetyl-L-glutamate + CoA + H(+)
- ArgJ, Glutamate N-acetyltransferase (ornithine transacetylase) (COG1364; EC 2.3.1.1;EC 2.3.1.35): OP10G_RS10425 (WP_025225948.1, 404 aa)
  L-glutamate + acetyl-CoA = N-acetyl-L-glutamate + CoA + H(+); N(2)-acetyl-L-ornithine + L-glutamate = N-acetyl-L-glutamate + L-ornithine
- ArgB, N-acetylglutamate kinase (COG0548; EC 2.7.2.8): OP10G_RS14535 (WP_038473166.1, 284 aa)
  N-acetyl-L-glutamate + ATP = N-acetyl-L-glutamyl 5-phosphate + ADP
- ArgC, N-acetyl-gamma-glutamylphosphate reductase (COG0002; EC 1.2.1.38): OP10G_RS10430 (WP_025225947.1, 336 aa), OP10G_RS19750 (WP_025228707.1, 236 aa)
  N-acetyl-L-glutamate 5-semialdehyde + phosphate + NADP(+) = N-acetyl-L-glutamyl 5-phosphate + NADPH + H(+)
- ArgD, Acetylornithine aminotransferase (COG4992; EC 2.6.1.11;EC 2.6.1.17): OP10G_RS21965 (WP_025228281.1, 418 aa), OP10G_RS27270 (WP_084178890.1, 704 aa)
  N(2)-acetyl-L-ornithine + 2-oxoglutarate = N-acetyl-L-glutamate 5-semialdehyde + L-glutamate; N-succinyl-(2S,6S)-2,6-diaminopimelate + 2-oxoglutarate = (S)-2-succinylamino-6-oxoheptanedioate + L-glutamate
- ArgE, Acetylornithine deacetylase (COG0624; EC 3.5.1.16): OP10G_RS16810 (WP_025229277.1, 375 aa), OP10G_RS17265 (WP_025229189.1, 465 aa)
  N(2)-acetyl-L-ornithine + H2O = L-ornithine + acetate
- CarA, Carbamoylphosphate synthase small subunit (COG0505; EC 6.3.5.5): OP10G_RS22170 (WP_025228241.1, 368 aa)
  hydrogencarbonate + L-glutamine + 2 ATP + H2O = carbamoyl phosphate + L-glutamate + 2 ADP + phosphate + 2 H(+)
- CarB, Carbamoylphosphate synthase large subunit (COG0458; EC 6.3.5.5): OP10G_RS19530 (WP_052547853.1, 632 aa), OP10G_RS20895 (WP_025228488.1, 573 aa)
  hydrogencarbonate + L-glutamine + 2 ATP + H2O = carbamoyl phosphate + L-glutamate + 2 ADP + phosphate + 2 H(+)
- ArgF, Ornithine carbamoyltransferase (COG0078; EC 2.1.3.3): OP10G_RS27270 (WP_084178890.1, 704 aa)
  carbamoyl phosphate + L-ornithine = L-citrulline + phosphate + H(+)
- ArgG, Argininosuccinate synthase (COG0137; EC 6.3.4.5): OP10G_RS14400 (WP_084179313.1, 441 aa)
  L-citrulline + L-aspartate + ATP = 2-(N(omega)-L-arginino)succinate + AMP + diphosphate + H(+)
- ArgH, Argininosuccinate lyase (COG0165; EC 4.3.2.1): OP10G_RS11450 (WP_025225750.1, 462 aa)
  2-(N(omega)-L-arginino)succinate = fumarate + L-arginine
Not found in this genome: ArgD (COG0160)

Pathway or system: Arginine biosynthesis.
